Pathway: Cyanoamino acid metabolism - Microbulbifer hydrolyticus
KEGG pathway mhyd00460
Organism: Microbulbifer hydrolyticus (Prokaryotes > Bacteria > other Gammaproteobacteria > Microbulbifer)
Genes are placed on KEGG's reference pathway by orthology. The organism may not use every step.
Class: Metabolism > Metabolism of other amino acids

[Reactions]
L-Asparagine => L-Aspartate. L-Asparagine + H2O <=> L-Aspartate + Ammonia (R00485, EC 3.5.1.1). Catalysed by L-asparaginase: GTQ55_02570; L-asparaginase / beta-aspartyl-peptidase: GTQ55_07285.
3-Cyano-L-alanine => gamma-Glutamyl-beta-cyanoalanine. 3-Cyano-L-alanine + L-Glutamate <=> gamma-Glutamyl-beta-cyanoalanine + H2O (R03970, EC 2.3.2.2). Catalysed by gamma-glutamyltranspeptidase / glutathione hydrolase: ggt (GTQ55_00575), ggt (GTQ55_06955).
3-Aminopropiononitrile => gamma-Glutamyl-beta-aminopropiononitrile. 3-Aminopropiononitrile + L-Glutamate <=> gamma-Glutamyl-beta-aminopropiononitrile + H2O (R03971, EC 2.3.2.2). Catalysed by gamma-glutamyltranspeptidase / glutathione hydrolase: ggt.
Dhurrin => (S)-4-Hydroxymandelonitrile. Dhurrin + H2O <=> (S)-4-Hydroxymandelonitrile + beta-D-Glucose (R10035, EC 3.2.1.21). Catalysed by beta-glucosidase: GTQ55_06840, bglX (GTQ55_06855), GTQ55_15270, GTQ55_15625.
Glycine <=> L-Serine. 5,10-Methylenetetrahydrofolate + Glycine + H2O <=> Tetrahydrofolate + L-Serine (R00945, EC 2.1.2.1). Catalysed by glycine hydroxymethyltransferase: GTQ55_03525.
Prunasin => Mandelonitrile. Prunasin + H2O <=> Mandelonitrile + D-Glucose (R02558, EC 3.2.1.21). Catalysed by beta-glucosidase: GTQ55_06840, bglX, GTQ55_15270, GTQ55_15625.
Amygdalin => Prunasin. Prunasin + D-Glucose <=> Amygdalin + H2O (R02985, EC 3.2.1.21). Catalysed by beta-glucosidase: GTQ55_06840, bglX, GTQ55_15270, GTQ55_15625.
Lotaustralin => (2R)-2-Hydroxy-2-methylbutanenitrile. Lotaustralin + H2O <=> (2R)-2-Hydroxy-2-methylbutanenitrile + beta-D-Glucose (R10039, EC 3.2.1.21). Catalysed by beta-glucosidase: GTQ55_06840, bglX, GTQ55_15270, GTQ55_15625.
Linamarin => Acetone cyanohydrin. Linamarin + H2O <=> Acetone cyanohydrin + beta-D-Glucose (R10040, EC 3.2.1.21). Catalysed by beta-glucosidase: GTQ55_06840, bglX, GTQ55_15270, GTQ55_15625.

[Compounds on the reference map, across all species]
Ammonia; Glycine; L-Aspartate; L-Serine; L-Phenylalanine; L-Tyrosine; L-Cysteine; L-Asparagine; L-Valine; Glutamate; L-Isoleucine; Formamide; Mandelonitrile; Prunasin; Hydrogen cyanide; Alanine; Linamarin; 3-Cyano-L-alanine; Acetone cyanohydrin; N-Hydroxy-L-tyrosine; (E)-2-Methylpropanal oxime; (S)-4-Hydroxymandelonitrile; (E)-4-Hydroxyphenylacetaldoxime; Dhurrin; 3-Aminopropiononitrile; gamma-Glutamyl-beta-cyanoalanine; alpha-Aminopropiononitrile; gamma-Amino-gamma-cyanobutanoate; gamma-Glutamyl-beta-aminopropiononitrile; Amygdalin; Lotaustralin; N,N-Dihydroxy-L-tyrosine; Phenylacetonitrile; (Z)-Phenylacetaldehyde oxime; (2R)-2-Hydroxy-2-methylbutanenitrile; (E)-2-Methylbutanal oxime; N-Hydroxy-L-phenylalanine; (E)-Phenylacetaldoxime; N,N-Dihydroxy-L-phenylalanine; N-Hydroxy-L-isoleucine; N,N-Dihydroxy-L-isoleucine; (Z)-2-Methylbutanal oxime; N-Hydroxy-L-valine; N,N-Dihydroxy-L-valine; (Z)-2-Methylpropanal oxime

[Related pathways]
Alanine, aspartate and glutamate metabolism; Glycine, serine and threonine metabolism; Cysteine and methionine metabolism; Valine, leucine and isoleucine biosynthesis; Tyrosine metabolism; Phenylalanine metabolism; beta-Alanine metabolism; Selenocompound metabolism; D-Amino acid metabolism; Glutathione metabolism; Nitrogen metabolism
